A KEGG organism pathway
Organism: Giardia lamblia (Eukaryotes > Protists > Metamonada > Diplomonads)
Genes are placed on KEGG's reference pathway by orthology. The organism may not use every step.

Reactions:
Acetyl-CoA <=> Acetoacetyl-CoA. 2 Acetyl-CoA <=> CoA + Acetoacetyl-CoA (R00238, EC 2.3.1.9). Catalysed by acetyl-CoA C-acetyltransferase: GL50803_003287.
Acetoacetyl-CoA + Acetyl-CoA => (S)-3-Hydroxy-3-methylglutaryl-CoA. (S)-3-Hydroxy-3-methylglutaryl-CoA + CoA <=> Acetyl-CoA + H2O + Acetoacetyl-CoA (R01978, EC 2.3.3.10). Catalysed by hydroxymethylglutaryl-CoA synthase: GL50803_0013962.

Compounds on the reference map, across all species:
Pyruvate; Acetyl-CoA; L-Glutamate; 2-Oxoglutarate; Succinate; Succinyl-CoA; Fumarate; Methanol; Butanoyl-CoA; Acetoacetate; Acetone; Succinate semialdehyde; Butanoic acid; Acetoacetyl-CoA; 4-Aminobutanoate; (S)-3-Hydroxy-3-methylglutaryl-CoA; (R)-Malate; Diacetyl; (R)-Acetoin; Crotonoyl-CoA; 4-Hydroxybutanoic acid; (R)-3-Hydroxybutanoate; (S)-3-Hydroxybutanoyl-CoA; Maleic acid; Butanal; (S)-Acetoin; Propan-2-ol; Vinylacetyl-CoA; Glutaconyl-1-CoA; Butanoylphosphate; 2-Hydroxyglutarate; (R,R)-Butane-2,3-diol; (S,S)-Butane-2,3-diol; 2-Hydroxyglutaryl-CoA; (R)-3-Hydroxybutanoyl-CoA; (R)-3-((R)-3-Hydroxybutanoyloxy)butanoate; (S)-2-Acetolactate; 1-Butanol; Poly-beta-hydroxybutyrate; 3-Butynoate; 3-Butyn-1-al; 3-Butyn-1-ol; 4-Hydroxybutyryl-CoA; Methyl acetate; meso-2,3-Butanediol; Propane; Butane

This pathway is Butanoate metabolism - Giardia lamblia.
KEGG pathway gla00650
Class: Metabolism > Carbohydrate metabolism

Related pathways:
Glycolysis / Gluconeogenesis; Citrate cycle (TCA cycle); Alanine, aspartate and glutamate metabolism; Arginine and proline metabolism; Pyruvate metabolism
